glucosylglycerate biosynthesis I

Organism: Bifidobacterium breve 689b
Source: Bifidobacterium_breve_689b_PGDB PathoLogic 1.0 (computationally predicted pathway/genome database)

Identifier: PWY-5662
Pathway class: Glucosylglycerate Biosynthesis
Evidence: computational

Reactions in order:
1. GDP-α-D-glucose + 3-phospho-D-glycerate => 2-O-(α-D-glucopyranosyl)-3-phospho-D-glycerate + GDP + H+ (EC 2.4.1.266; RXN-12038)
   no enzyme is linked to this step in the database
2. 2-O-(α-D-glucopyranosyl)-3-phospho-D-glycerate + H2O => 2-O-(α-D-glucopyranosyl)-D-glycerate + phosphate (EC 3.1.3.85; RXN-8852)
   enzyme: Glucosyl-3-phosphoglycerate phosphatase, encoded by gpgP_2 (KFKCNJGC_01170), gpgP_1 (KFKCNJGC_00825)

Genes (2): gpgP_2, gpgP_1
